One subsystem of KBase model GCF_000263735.1, a genome-scale metabolic model of Pyrococcus sp. ST04: 9 reactions and 6 genes.
The model file names no subsystems; reactions are grouped by the subsystem or pathway that their identifiers have in BiGG, VMH, KEGG or MetaCyc, so a group may be only a fragment of its pathway.

1. acetyl-CoA:3-methyl-2-oxobutanoate C-acetyltransferase (thioester-hydrolysing, carboxymethyl-forming), EC 2.3.3.13, 4.1.3.12
   H2O + Acetyl-CoA + 3-Methyl-2-oxobutanoate → CoA + H+ + 2-Isopropylmalate  (cytosol)
   Genes: PY04_RS04430

2. 2-Isopropylmalate hydro-lyase, EC 4.2.1.33
   2-Isopropylmalate ⇌ H2O + 2-Isopropylmaleate  (cytosol)
   Genes: leuD [PY04_RS04440] or leuC [PY04_RS04435] or (leuC [PY04_RS04435] and leuD [PY04_RS04440])

3. 3-Isopropylmalate hydro-lyase, EC 4.2.1.33
   3-Isopropylmalate ⇌ H2O + 2-Isopropylmaleate  (cytosol)
   Genes: leuD [PY04_RS04440] or leuC [PY04_RS04435] or (leuC [PY04_RS04435] and leuD [PY04_RS04440])

4. (S)-2-Aceto-2-hydroxybutanoate:NADP+ oxidoreductase (isomerizing), EC 1.1.1.86, 5.4.99.3
   2-Aceto-2-hydroxybutanoate ⇌ (R)-3-Hydroxy-3-methyl-2-oxopentanoate  (cytosol)
   Genes: ilvC [PY04_RS04425]

5. (R)-2,3-Dihydroxy-3-methylpentanoate:NADP+ oxidoreductase (isomerizing), EC 1.1.1.86
   NADP + 2,3-Dihydroxy-3-methylvalerate ⇌ NADPH + H+ + (R)-3-Hydroxy-3-methyl-2-oxopentanoate  (cytosol)
   Genes: ilvC [PY04_RS04425]

6. 3-Isopropylmalate:NAD+ oxidoreductase, EC 1.1.1.85
   NAD + 3-Isopropylmalate ⇌ NADH + H+ + 2-isopropyl-3-oxosuccinate  (cytosol)
   Genes: PY04_RS04445

7. (R)-2,3-Dihydroxy-3-methylpentanoate hydro-lyase, EC 4.2.1.9
   2,3-Dihydroxy-3-methylvalerate → H2O + 3MOP  (cytosol)
   Genes: ilvD [PY04_RS04455]

8. L-Isoleucine:NAD+ oxidoreductase(deaminating), EC 1.4.1.9
   NADH + NH3 + H+ + 3MOP → H2O + NAD + L-Isoleucine  (cytosol)

9. (R)-2,3-Dihydroxy-3-methylbutanoate:NADP+ oxidoreductase (isomerizing), EC 1.1.1.86
   NADP + 2,3-Dihydroxy-isovalerate ⇌ NADPH + H+ + 2-Oxo-3-hydroxyisovalerate  (cytosol)
   Genes: ilvC [PY04_RS04425]

Genes: PY04_RS04430, ilvC, leuD, leuC, PY04_RS04445, ilvD

Subsystem: Valine, leucine and isoleucine biosynthesis